Protein biosynthesis > cytosolic ribosome > small subunit (SSU) > SSU proteome > RPS2 component
Cyanidioschyzon merolae, MapMan bin assignment (Mercator4 X4, Ensembl Plants 39)

Identifier: 17.1.2.1.2
Parent bin: Protein biosynthesis > cytosolic ribosome > small subunit (SSU) > SSU proteome

Genes assigned to this bin (1):
- CYME_CMA082C (40S ribosomal protein S2)
